MapMan bin: Nucleotide metabolism > pyrimidines > catabolism > dihydopyrimidine aminohydrolase (PYD2)
Species: Aegilops tauschii
Database: MapMan bin assignment (PLAZA 5.0)
Identifier: 6.2.4.4
Parent bin: Nucleotide metabolism > pyrimidines > catabolism

Genes assigned to this bin (6):
- AET0Gv20072200
- AET1Gv20160300
- AET3Gv20367400
- AET3Gv20374300
- AET3Gv20757100
- AET5Gv20080700
